# Chromatin organisation > post-translational histone modification > histone lysine methylation > AOD group histone demethylase activities > lysine-specific demethylase (LDL/KDM1)

Organism: Vanilla planifolia
Source: MapMan bin assignment (PLAZA 5.0)

Genes assigned to this bin (3):
- HPP92_005889
- HPP92_013104
- HPP92_022567

Identifier: 12.3.3.7.1
Parent bin: Chromatin organisation > post-translational histone modification > histone lysine methylation > AOD group histone demethylase activities
